Pathway: Alanine, aspartate and glutamate metabolism - Chloracidobacterium validum
KEGG pathway cvl00250
Organism: Chloracidobacterium validum (Prokaryotes > Bacteria > Acidobacteriota > Chloracidobacterium)
Genes are placed on KEGG's reference pathway by orthology. The organism may not use every step.
Class: Metabolism > Amino acid metabolism

Reactions
- 4-Aminobutanoate <=> Succinate semialdehyde. 4-Aminobutanoate + 2-Oxoglutarate <=> Succinate semialdehyde + L-Glutamate (R01648, EC 2.6.1.19). Catalysed by 4-aminobutyrate aminotransferase: J8C06_01910.
- L-Glutamate <=> Ammonia + 2-Oxoglutarate. L-Glutamate + NAD+ + H2O <=> 2-Oxoglutarate + Ammonia + NADH + H+ (R00243, EC 1.4.1.3). Catalysed by glutamate dehydrogenase (NAD(P)+): J8C06_10300, J8C06_14985.
- L-Glutamate <=> Ammonia + 2-Oxoglutarate. L-Glutamate + NADP+ + H2O <=> 2-Oxoglutarate + Ammonia + NADPH + H+ (R00248, EC 1.4.1.3). Catalysed by glutamate dehydrogenase (NAD(P)+): J8C06_10300, J8C06_14985.
- L-Glutamate => L-Glutamine. ATP + L-Glutamate + Ammonia <=> ADP + Orthophosphate + L-Glutamine (R00253, EC 6.3.1.2). Catalysed by glutamine synthetase: glnA (J8C06_09765).
- L-Glutamine => Ammonia + L-Glutamate. L-Glutamine + H2O <=> L-Glutamate + Ammonia (R00256, EC 3.5.1.2, 6.3.5.5). Catalysed by glutaminase: glsA (J8C06_09770); carbamoyl-phosphate synthase large subunit: carB (J8C06_01555); carbamoyl-phosphate synthase small subunit: carA (J8C06_09980); phosphoribosylformylglycinamidine synthase subunit PurQ / glutaminase: purQ (J8C06_00455).
- L-Glutamine => Carbamoyl phosphate. 2 ATP + L-Glutamine + HCO3- + H2O <=> 2 ADP + Orthophosphate + L-Glutamate + Carbamoyl phosphate (R00575, EC 6.3.5.5). Catalysed by carbamoyl-phosphate synthase large subunit: carB; carbamoyl-phosphate synthase small subunit: carA.
- L-Glutamine => D-Glucosamine 6-phosphate. L-Glutamine + D-Fructose 6-phosphate <=> L-Glutamate + D-Glucosamine 6-phosphate (R00768, EC 2.6.1.16). Catalysed by glutamine---fructose-6-phosphate transaminase (isomerizing): glmS (J8C06_10945).
- L-Glutamine => 5-Phosphoribosylamine. 5-Phosphoribosylamine + Diphosphate + L-Glutamate <=> L-Glutamine + 5-Phospho-alpha-D-ribose 1-diphosphate + H2O (R01072, EC 2.4.2.14). Catalysed by amidophosphoribosyltransferase: J8C06_06385.
- L-Alanine <=> Pyruvate. L-Alanine + 2-Oxoglutarate <=> Pyruvate + L-Glutamate (R00258, EC 2.6.1.2). Catalysed by alanine-synthesizing transaminase: J8C06_03730.
- L-Aspartate <=> Oxaloacetate. L-Aspartate + 2-Oxoglutarate <=> Oxaloacetate + L-Glutamate (R00355, EC 2.6.1.1). Catalysed by aspartate aminotransferase: J8C06_10355, J8C06_10495.
- L-Asparagine => L-Aspartate. L-Asparagine + H2O <=> L-Aspartate + Ammonia (R00485, EC 3.5.1.1). Catalysed by L-asparaginase: J8C06_09785; L-asparaginase / beta-aspartyl-peptidase: J8C06_12325.
- L-Aspartate <=> L-Asparagine. ATP + L-Aspartate + L-Glutamine + H2O <=> AMP + Diphosphate + L-Asparagine + L-Glutamate (R00578, EC 6.3.5.4). Catalysed by asparagine synthase (glutamine-hydrolysing): J8C06_03845.
- L-Aspartate => N6-(1,2-Dicarboxyethyl)-AMP. GTP + IMP + L-Aspartate <=> GDP + Orthophosphate + N6-(1,2-Dicarboxyethyl)-AMP (R01135, EC 6.3.4.4). Catalysed by adenylosuccinate synthase: J8C06_14200.
- N6-(1,2-Dicarboxyethyl)-AMP => Fumarate. N6-(1,2-Dicarboxyethyl)-AMP <=> Fumarate + AMP (R01083, EC 4.3.2.2). Catalysed by adenylosuccinate lyase: J8C06_05470.
- L-Aspartate => N-Carbamoyl-L-aspartate. Carbamoyl phosphate + L-Aspartate <=> Orthophosphate + N-Carbamoyl-L-aspartate (R01397, EC 2.1.3.2). Catalysed by aspartate carbamoyltransferase catalytic subunit: J8C06_00345.
- L-Aspartate => N-(L-Arginino)succinate. ATP + L-Citrulline + L-Aspartate <=> AMP + Diphosphate + N-(L-Arginino)succinate (R01954, EC 6.3.4.5). Catalysed by argininosuccinate synthase: J8C06_12685.
- N-(L-Arginino)succinate => Fumarate. N-(L-Arginino)succinate <=> Fumarate + L-Arginine (R01086, EC 4.3.2.1). Catalysed by argininosuccinate lyase: argH (J8C06_12695).
